Protein homeostasis > ubiquitin-proteasome system > ubiquitin-fold protein conjugation > UFM conjugation > UFM-activating E1 protein
Triticum aestivum, MapMan bin assignment (PLAZA 5.0)

Identifier: 19.2.2.6.2
Parent bin: Protein homeostasis > ubiquitin-proteasome system > ubiquitin-fold protein conjugation > UFM conjugation

Genes assigned to this bin (3):
- LOC123165204 (ubiquitin-like modifier-activating enzyme 5)
- LOC123156700 (ubiquitin-like modifier-activating enzyme 5)
- LOC123148889 (ubiquitin-like modifier-activating enzyme 5)
